Organism: Alterirhizorhabdus solaris. Proteins placed by automatic annotation (unreviewed entries).

Sub-pathway: 2-hydroxy-3-oxosuccinate from L-tartrate
Step 1 of 1: tartrate dehydrogenase (EC 1.1.1.93); D-malate dehydrogenase (decarboxylating) (EC 1.1.1.83); tartrate decarboxylase (EC 4.1.1.73). Genes: FOY91_19310 (A0A558QTB5)
  (2R,3S)-tartrate + NAD(+) = 2-hydroxy-3-oxosuccinate + NADH + H(+) [RHEA:16457]
  (R)-malate + NAD(+) = pyruvate + CO2 + NADH [RHEA:18365]
  (2R,3R)-tartrate + NAD(+) = 2-hydroxy-3-oxosuccinate + NADH + H(+) [RHEA:15209]
  tartrate + NAD(+) = 2-hydroxy-3-oxosuccinate + NADH + H(+) [RHEA:18853]
  (2R,3R)-tartrate + H(+) = (R)-glycerate + CO2 [RHEA:13317]

Pathway: tartrate degradation (carbohydrate acid metabolism) in Alterirhizorhabdus solaris.
